Pathway: Thiamine metabolism - Colias croceus (clouded yellow)
KEGG pathway ccrc00730
Organism: Colias croceus (clouded yellow) (Eukaryotes > Animals > Insects > Lepidoptera)
The steps and any description are KEGG's general ones. This genome's genes are matched to them by orthology.
Class: Metabolism > Metabolism of cofactors and vitamins

Reactions
* Thiamin monophosphate => Thiamine. Thiamin monophosphate + H2O <=> Thiamine + Orthophosphate (R02135, EC 3.1.3.1, 3.1.3.2). Catalysed by alkaline phosphatase: 123696382, 123696418, 123696714, 123697600, 123698022, 123698023, 123700375; low molecular weight phosphotyrosine protein phosphatase: 123694070.
* Thiamine => Thiamin diphosphate. ATP + Thiamine <=> AMP + Thiamin diphosphate (R00619, EC 2.7.6.2). Catalysed by thiamine pyrophosphokinase: 123693427.
* Thiamin diphosphate => Thiamin monophosphate. Thiamin diphosphate + H2O <=> Thiamin monophosphate + Orthophosphate (R00615, EC 3.6.1.15). Catalysed by nucleoside-triphosphatase: 123695760.
* Thiamin diphosphate => Thiamin triphosphate. Thiamin diphosphate + ADP <=> Thiamin triphosphate + AMP (R11319, EC 2.7.4.3). Catalysed by adenylate kinase: Ak2 (123692102), Ak1 (123706476).
* [Enzyme]-cysteine + L-Cysteine => [Enzyme]-S-sulfanylcysteine. [Enzyme]-cysteine + L-Cysteine <=> [Enzyme]-S-sulfanylcysteine + L-Alanine (R07460, EC 2.8.1.7). Catalysed by cysteine desulfurase: Nfs1 (123705923).
